# Jcr4S00009.60 targets (part 2 of 3)

Organism: Jatropha curcas
Source: PlantRegMap
Method: promoter scan with the factor's binding motif, no further support

Genes with the motif in their promoter, continued:
Jcr4S03060.20, Jcr4S03063.20, Jcr4S03065.30, Jcr4S03068.10, Jcr4S03069.20, Jcr4S03069.30, Jcr4S03070.30, Jcr4S03071.10, Jcr4S03078.20, Jcr4S03081.20, Jcr4S03088.10, Jcr4S03093.20, Jcr4S03094.30, Jcr4S03094.40, Jcr4S03099.10, Jcr4S03103.10, Jcr4S03105.10, Jcr4S03106.10, Jcr4S03107.10, Jcr4S03107.30, Jcr4S03114.10, Jcr4S03116.10, Jcr4S03121.30, Jcr4S03124.40, Jcr4S03126.10,
Jcr4S03140.60, Jcr4S03141.30, Jcr4S03147.20, Jcr4S03152.20, Jcr4S03154.10, Jcr4S03156.10, Jcr4S03160.20, Jcr4S03161.70, Jcr4S03163.10, Jcr4S03164.30, Jcr4S03166.20, Jcr4S03171.30, Jcr4S03171.70, Jcr4S03175.10, Jcr4S03179.40, Jcr4S03180.10, Jcr4S03180.20, Jcr4S03183.40, Jcr4S03189.10, Jcr4S03190.20, Jcr4S03193.40, Jcr4S03195.40, Jcr4S03199.10, Jcr4S03221.10, Jcr4S03222.10,
Jcr4S03225.10, Jcr4S03231.20, Jcr4S03231.30, Jcr4S03231.60, Jcr4S03233.40, Jcr4S03235.50, Jcr4S03235.60, Jcr4S03236.40, Jcr4S03252.10, Jcr4S03254.20, Jcr4S03255.20, Jcr4S03255.30, Jcr4S03255.40, Jcr4S03262.20, Jcr4S03283.10, Jcr4S03284.30, Jcr4S03288.30, Jcr4S03288.60, Jcr4S03289.50, Jcr4S03289.60, Jcr4S03291.20, Jcr4S03292.40, Jcr4S03294.10, Jcr4S03297.20, Jcr4S03297.30,
Jcr4S03304.20, Jcr4S03310.10, Jcr4S03311.10, Jcr4S03314.40, Jcr4S03320.10, Jcr4S03321.10, Jcr4S03321.50, Jcr4S03325.30, Jcr4S03325.50, Jcr4S03327.20, Jcr4S03335.50, Jcr4S03336.20, Jcr4S03337.10, Jcr4S03342.60, Jcr4S03342.80, Jcr4S03346.30, Jcr4S03356.50, Jcr4S03357.20, Jcr4S03363.20, Jcr4S03381.10, Jcr4S03384.30, Jcr4S03384.60, Jcr4S03384.70, Jcr4S03388.70, Jcr4S03391.20,
Jcr4S03391.70, Jcr4S03394.10, Jcr4S03396.20, Jcr4S03396.40, Jcr4S03403.40, Jcr4S03405.30, Jcr4S03405.40, Jcr4S03406.40, Jcr4S03406.60, Jcr4S03406.70, Jcr4S03410.50, Jcr4S03413.10, Jcr4S03416.30, Jcr4S03418.40, Jcr4S03420.60, Jcr4S03430.20, Jcr4S03432.20, Jcr4S03442.20, Jcr4S03444.10, Jcr4S03444.20, Jcr4S03448.30, Jcr4S03453.30, Jcr4S03458.30, Jcr4S03460.10, Jcr4S03467.20,
Jcr4S03467.40, Jcr4S03468.40, Jcr4S03468.60, Jcr4S03468.90, Jcr4S03470.30, Jcr4S03470.40, Jcr4S03473.10, Jcr4S03474.40, Jcr4S03475.10, Jcr4S03475.20, Jcr4S03475.30, Jcr4S03478.50, Jcr4S03483.10, Jcr4S03483.20, Jcr4S03484.10, Jcr4S03491.20, Jcr4S03493.30, Jcr4S03494.10, Jcr4S03504.40, Jcr4S03512.10, Jcr4S03514.20, Jcr4S03514.30, Jcr4S03520.30, Jcr4S03521.10, Jcr4S03522.20,
Jcr4S03524.30, Jcr4S03525.10, Jcr4S03528.30, Jcr4S03536.10, Jcr4S03536.30, Jcr4S03539.10, Jcr4S03546.60, Jcr4S03547.20, Jcr4S03557.30, Jcr4S03557.50, Jcr4S03560.40, Jcr4S03566.10, Jcr4S03567.10, Jcr4S03572.10, Jcr4S03573.30, Jcr4S03575.10, Jcr4S03588.10, Jcr4S03592.10, Jcr4S03597.10, Jcr4S03599.20, Jcr4S03599.30, Jcr4S03599.60, Jcr4S03605.70, Jcr4S03608.10, Jcr4S03609.20,
Jcr4S03613.20, Jcr4S03620.40, Jcr4S03625.10, Jcr4S03627.20, Jcr4S03628.10, Jcr4S03634.30, Jcr4S03635.60, Jcr4S03640.10, Jcr4S03642.30, Jcr4S03646.30, Jcr4S03653.30, Jcr4S03658.20, Jcr4S03665.50, Jcr4S03670.10, Jcr4S03670.30, Jcr4S03681.10, Jcr4S03681.40, Jcr4S03683.10, Jcr4S03683.30, Jcr4S03684.40, Jcr4S03690.20, Jcr4S03691.10, Jcr4S03691.30, Jcr4S03697.10, Jcr4S03700.10,
Jcr4S03701.20, Jcr4S03701.30, Jcr4S03704.20, Jcr4S03705.40, Jcr4S03706.10, Jcr4S03719.30, Jcr4S03722.10, Jcr4S03723.10, Jcr4S03723.30, Jcr4S03729.30, Jcr4S03735.10, Jcr4S03737.20, Jcr4S03737.30, Jcr4S03742.40, Jcr4S03746.40, Jcr4S03748.100, Jcr4S03748.90, Jcr4S03751.20, Jcr4S03752.10, Jcr4S03753.10, Jcr4S03762.50, Jcr4S03772.40, Jcr4S03773.30, Jcr4S03775.10, Jcr4S03777.10,
Jcr4S03779.60, Jcr4S03780.30, Jcr4S03782.20, Jcr4S03784.20, Jcr4S03799.20, Jcr4S03802.10, Jcr4S03804.20, Jcr4S03805.10, Jcr4S03809.10, Jcr4S03813.10, Jcr4S03818.70, Jcr4S03823.50, Jcr4S03824.50, Jcr4S03841.20, Jcr4S03841.30, Jcr4S03846.30, Jcr4S03847.10, Jcr4S03847.50, Jcr4S03847.80, Jcr4S03850.30, Jcr4S03851.40, Jcr4S03857.10, Jcr4S03864.30, Jcr4S03866.10, Jcr4S03867.20,
Jcr4S03869.20, Jcr4S03878.20, Jcr4S03879.10, Jcr4S03882.20, Jcr4S03882.40, Jcr4S03886.20, Jcr4S03890.30, Jcr4S03892.10, Jcr4S03892.40, Jcr4S03892.50, Jcr4S03899.20, Jcr4S03900.30, Jcr4S03908.20, Jcr4S03909.20, Jcr4S03913.50, Jcr4S03916.20, Jcr4S03927.10, Jcr4S03943.10, Jcr4S03949.30, Jcr4S03953.10, Jcr4S03957.30, Jcr4S03957.40, Jcr4S03959.50, Jcr4S03965.10, Jcr4S03971.10,
Jcr4S03971.40, Jcr4S03985.10, Jcr4S03986.20, Jcr4S03989.30, Jcr4S03991.20, Jcr4S03995.30, Jcr4S03996.20, Jcr4S04000.30, Jcr4S04006.20, Jcr4S04012.10, Jcr4S04027.60, Jcr4S04027.80, Jcr4S04030.20, Jcr4S04031.30, Jcr4S04038.20, Jcr4S04041.40, Jcr4S04046.30, Jcr4S04057.20, Jcr4S04064.20, Jcr4S04071.10, Jcr4S04071.30, Jcr4S04079.50, Jcr4S04079.60, Jcr4S04081.30, Jcr4S04088.20,
Jcr4S04090.10, Jcr4S04090.30, Jcr4S04091.30, Jcr4S04095.20, Jcr4S04097.10, Jcr4S04099.20, Jcr4S04101.20, Jcr4S04105.10, Jcr4S04106.10, Jcr4S04126.10, Jcr4S04127.10, Jcr4S04135.30, Jcr4S04135.40, Jcr4S04139.40, Jcr4S04149.70, Jcr4S04150.40, Jcr4S04154.20, Jcr4S04163.20, Jcr4S04166.30, Jcr4S04166.40, Jcr4S04167.10, Jcr4S04168.30, Jcr4S04178.30, Jcr4S04180.10, Jcr4S04185.20,
Jcr4S04185.40, Jcr4S04186.30, Jcr4S04186.50, Jcr4S04187.30, Jcr4S04191.10, Jcr4S04194.20, Jcr4S04194.60, Jcr4S04197.10, Jcr4S04198.20, Jcr4S04209.10, Jcr4S04209.20, Jcr4S04213.20, Jcr4S04213.40, Jcr4S04214.20, Jcr4S04215.40, Jcr4S04220.10, Jcr4S04225.30, Jcr4S04230.60, Jcr4S04232.20, Jcr4S04233.20, Jcr4S04236.20, Jcr4S04240.30, Jcr4S04241.40, Jcr4S04243.40, Jcr4S04248.60,
Jcr4S04254.40, Jcr4S04257.30, Jcr4S04259.10, Jcr4S04259.20, Jcr4S04273.20, Jcr4S04274.40, Jcr4S04275.10, Jcr4S04281.40, Jcr4S04281.70, Jcr4S04285.30, Jcr4S04286.10, Jcr4S04290.20, Jcr4S04296.30, Jcr4S04300.10, Jcr4S04300.20, Jcr4S04301.30, Jcr4S04307.30, Jcr4S04307.40, Jcr4S04309.30, Jcr4S04311.20, Jcr4S04312.10, Jcr4S04315.10, Jcr4S04316.10, Jcr4S04323.10, Jcr4S04323.20,
Jcr4S04332.20, Jcr4S04332.30, Jcr4S04338.10, Jcr4S04342.30, Jcr4S04344.60, Jcr4S04346.20, Jcr4S04353.20, Jcr4S04354.60, Jcr4S04358.10, Jcr4S04362.40, Jcr4S04366.10, Jcr4S04380.50, Jcr4S04382.20, Jcr4S04382.30, Jcr4S04385.10, Jcr4S04386.10, Jcr4S04389.60, Jcr4S04391.10, Jcr4S04397.10, Jcr4S04405.20, Jcr4S04408.60, Jcr4S04408.70, Jcr4S04409.10, Jcr4S04410.10, Jcr4S04415.30,
Jcr4S04418.30, Jcr4S04419.20, Jcr4S04426.20, Jcr4S04429.10, Jcr4S04433.10, Jcr4S04434.20, Jcr4S04437.20, Jcr4S04446.20, Jcr4S04447.30, Jcr4S04448.10, Jcr4S04450.10, Jcr4S04450.40, Jcr4S04454.20, Jcr4S04457.20, Jcr4S04458.20, Jcr4S04462.40, Jcr4S04473.40, Jcr4S04475.30, Jcr4S04479.20, Jcr4S04481.20, Jcr4S04487.10, Jcr4S04488.10, Jcr4S04489.10, Jcr4S04496.10, Jcr4S04497.40,
Jcr4S04504.20, Jcr4S04506.10, Jcr4S04507.60, Jcr4S04509.10, Jcr4S04516.30, Jcr4S04530.10, Jcr4S04531.20, Jcr4S04533.20, Jcr4S04537.10, Jcr4S04540.20, Jcr4S04545.50, Jcr4S04554.40, Jcr4S04562.10, Jcr4S04563.20, Jcr4S04576.20, Jcr4S04591.40, Jcr4S04592.10, Jcr4S04601.10, Jcr4S04613.10, Jcr4S04614.20, Jcr4S04617.30, Jcr4S04625.50, Jcr4S04628.20, Jcr4S04629.40, Jcr4S04633.20,
Jcr4S04635.70, Jcr4S04643.20, Jcr4S04644.30, Jcr4S04647.30, Jcr4S04647.40, Jcr4S04649.10, Jcr4S04650.20, Jcr4S04650.40, Jcr4S04650.50, Jcr4S04655.10, Jcr4S04656.20, Jcr4S04660.10, Jcr4S04660.30, Jcr4S04662.10, Jcr4S04668.20, Jcr4S04674.40, Jcr4S04676.20, Jcr4S04680.20, Jcr4S04684.30, Jcr4S04694.10, Jcr4S04707.20, Jcr4S04709.20, Jcr4S04717.80, Jcr4S04722.20, Jcr4S04722.30,
Jcr4S04732.50, Jcr4S04736.50, Jcr4S04737.10, Jcr4S04743.10, Jcr4S04746.20, Jcr4S04750.50, Jcr4S04755.10, Jcr4S04757.10, Jcr4S04757.20, Jcr4S04765.20, Jcr4S04770.20, Jcr4S04774.10, Jcr4S04776.10, Jcr4S04779.20, Jcr4S04781.10, Jcr4S04783.30, Jcr4S04785.20, Jcr4S04787.10, Jcr4S04792.20, Jcr4S04796.20, Jcr4S04797.10, Jcr4S04797.30, Jcr4S04797.40, Jcr4S04804.50, Jcr4S04826.20,
Jcr4S04826.50, Jcr4S04827.20, Jcr4S04828.30, Jcr4S04834.10, Jcr4S04839.10, Jcr4S04848.30, Jcr4S04854.10, Jcr4S04854.20, Jcr4S04864.10, Jcr4S04864.20, Jcr4S04864.40, Jcr4S04866.10, Jcr4S04867.30, Jcr4S04872.10, Jcr4S04872.30, Jcr4S04873.40, Jcr4S04879.30, Jcr4S04882.20, Jcr4S04883.40, Jcr4S04886.10, Jcr4S04890.10, Jcr4S04890.30, Jcr4S04896.20, Jcr4S04913.40, Jcr4S04915.20,
Jcr4S04918.10, Jcr4S04920.10, Jcr4S04922.20, Jcr4S04936.50, Jcr4S04940.20, Jcr4S04941.30, Jcr4S04942.20, Jcr4S04944.20, Jcr4S04945.20, Jcr4S04954.10, Jcr4S04955.10, Jcr4S04971.10, Jcr4S04971.20, Jcr4S04971.60, Jcr4S04975.10, Jcr4S04985.40, Jcr4S04991.40, Jcr4S04993.40, Jcr4S04994.10, Jcr4S04994.20, Jcr4S04999.10, Jcr4S04999.20, Jcr4S05007.10, Jcr4S05009.10, Jcr4S05010.10,
Jcr4S05016.20, Jcr4S05022.20, Jcr4S05030.20, Jcr4S05032.10, Jcr4S05033.20, Jcr4S05036.40, Jcr4S05038.40, Jcr4S05055.10, Jcr4S05058.10, Jcr4S05068.10, Jcr4S05071.10, Jcr4S05082.10, Jcr4S05085.60, Jcr4S05089.10, Jcr4S05094.20, Jcr4S05097.20, Jcr4S05104.10, Jcr4S05105.10, Jcr4S05106.30, Jcr4S05114.10, Jcr4S05114.30, Jcr4S05122.10, Jcr4S05128.10, Jcr4S05130.40, Jcr4S05138.20,
Jcr4S05139.20, Jcr4S05139.30, Jcr4S05150.30, Jcr4S05162.10, Jcr4S05166.20, Jcr4S05166.30, Jcr4S05166.40, Jcr4S05170.10, Jcr4S05206.20, Jcr4S05221.30, Jcr4S05238.30, Jcr4S05238.40, Jcr4S05238.50, Jcr4S05238.60, Jcr4S05250.20, Jcr4S05254.10, Jcr4S05255.10, Jcr4S05270.20, Jcr4S05273.30, Jcr4S05281.20, Jcr4S05283.40, Jcr4S05289.40, Jcr4S05298.10, Jcr4S05308.50, Jcr4S05309.10,
Jcr4S05316.30, Jcr4S05336.40, Jcr4S05342.40, Jcr4S05343.10, Jcr4S05343.20, Jcr4S05353.20, Jcr4S05357.10, Jcr4S05372.20, Jcr4S05374.10, Jcr4S05376.30, Jcr4S05377.20, Jcr4S05379.30, Jcr4S05388.10, Jcr4S05404.50, Jcr4S05407.40, Jcr4S05411.40, Jcr4S05413.10, Jcr4S05415.10, Jcr4S05415.20, Jcr4S05417.10, Jcr4S05417.30, Jcr4S05419.20, Jcr4S05420.10, Jcr4S05421.10, Jcr4S05431.10,
Jcr4S05434.30, Jcr4S05435.10, Jcr4S05439.20, Jcr4S05441.10, Jcr4S05442.20, Jcr4S05442.40, Jcr4S05445.20, Jcr4S05451.40, Jcr4S05454.10, Jcr4S05466.10, Jcr4S05466.40, Jcr4S05477.10, Jcr4S05485.10, Jcr4S05487.10, Jcr4S05491.10, Jcr4S05493.20, Jcr4S05494.10, Jcr4S05497.20, Jcr4S05503.10, Jcr4S05515.20, Jcr4S05517.30, Jcr4S05522.10, Jcr4S05522.20, Jcr4S05522.30, Jcr4S05522.50,
Jcr4S05524.10, Jcr4S05528.10, Jcr4S05528.20, Jcr4S05532.60, Jcr4S05543.10, Jcr4S05548.10, Jcr4S05552.20, Jcr4S05567.10, Jcr4S05567.40, Jcr4S05572.10, Jcr4S05574.10, Jcr4S05575.10, Jcr4S05579.30, Jcr4S05579.40, Jcr4S05583.10, Jcr4S05583.30, Jcr4S05587.10, Jcr4S05591.20, Jcr4S05591.30, Jcr4S05595.10, Jcr4S05595.30, Jcr4S05600.20, Jcr4S05602.20, Jcr4S05605.20, Jcr4S05612.30,
Jcr4S05612.40, Jcr4S05618.10, Jcr4S05618.30, Jcr4S05619.20, Jcr4S05620.10, Jcr4S05622.30, Jcr4S05633.10, Jcr4S05641.20, Jcr4S05643.40, Jcr4S05645.50, Jcr4S05656.10, Jcr4S05657.30, Jcr4S05662.40, Jcr4S05663.30, Jcr4S05669.10, Jcr4S05670.50, Jcr4S05671.10, Jcr4S05671.20, Jcr4S05676.10, Jcr4S05680.20, Jcr4S05689.10, Jcr4S05691.30, Jcr4S05699.10, Jcr4S05700.20, Jcr4S05704.10,
Jcr4S05708.10, Jcr4S05714.10, Jcr4S05714.20, Jcr4S05718.30, Jcr4S05720.20, Jcr4S05723.10, Jcr4S05735.40, Jcr4S05744.30, Jcr4S05748.10, Jcr4S05748.30, Jcr4S05754.20, Jcr4S05762.30, Jcr4S05767.10, Jcr4S05768.20, Jcr4S05776.10, Jcr4S05779.10, Jcr4S05781.10, Jcr4S05781.20, Jcr4S05784.30, Jcr4S05789.30, Jcr4S05792.10, Jcr4S05803.20, Jcr4S05811.70, Jcr4S05824.20, Jcr4S05826.10,
Jcr4S05837.30, Jcr4S05840.20, Jcr4S05841.10, Jcr4S05851.10, Jcr4S05857.10, Jcr4S05860.20, Jcr4S05866.20, Jcr4S05879.10, Jcr4S05901.10, Jcr4S05902.30, Jcr4S05906.20, Jcr4S05922.20, Jcr4S05926.10, Jcr4S05926.20, Jcr4S05932.30, Jcr4S05932.60, Jcr4S05937.10, Jcr4S05937.30, Jcr4S05937.50, Jcr4S05943.60, Jcr4S05945.20, Jcr4S05952.10, Jcr4S05956.10, Jcr4S05961.30, Jcr4S05964.40,
Jcr4S05973.10, Jcr4S05973.30, Jcr4S05974.10, Jcr4S05976.70, Jcr4S05980.10, Jcr4S05980.40, Jcr4S05983.10, Jcr4S05988.10, Jcr4S05989.50, Jcr4S06011.10, Jcr4S06012.10, Jcr4S06016.10, Jcr4S06017.20, Jcr4S06019.10, Jcr4S06021.40, Jcr4S06022.10, Jcr4S06023.10, Jcr4S06025.30, Jcr4S06028.10, Jcr4S06041.10, Jcr4S06044.30, Jcr4S06045.20, Jcr4S06047.20, Jcr4S06049.20, Jcr4S06054.20,
Jcr4S06062.20, Jcr4S06063.20, Jcr4S06068.40, Jcr4S06073.10, Jcr4S06073.30, Jcr4S06076.30, Jcr4S06081.40, Jcr4S06083.10, Jcr4S06088.20, Jcr4S06094.30, Jcr4S06095.10, Jcr4S06095.30, Jcr4S06098.10, Jcr4S06101.40, Jcr4S06103.10, Jcr4S06128.20, Jcr4S06130.20, Jcr4S06137.10, Jcr4S06139.20, Jcr4S06146.50, Jcr4S06147.10, Jcr4S06148.40, Jcr4S06153.10, Jcr4S06155.20, Jcr4S06156.20,
Jcr4S06161.40, Jcr4S06164.20, Jcr4S06166.40, Jcr4S06166.50, Jcr4S06181.20, Jcr4S06184.10, Jcr4S06185.40, Jcr4S06187.10, Jcr4S06205.10, Jcr4S06208.30, Jcr4S06209.10, Jcr4S06214.10, Jcr4S06215.10, Jcr4S06217.30, Jcr4S06218.20, Jcr4S06240.10, Jcr4S06242.10, Jcr4S06250.20, Jcr4S06251.10, Jcr4S06252.30, Jcr4S06254.10, Jcr4S06256.40, Jcr4S06258.60, Jcr4S06260.10, Jcr4S06264.30,
Jcr4S06273.10, Jcr4S06278.10, Jcr4S06291.20, Jcr4S06298.10, Jcr4S06306.70, Jcr4S06308.50, Jcr4S06310.10, Jcr4S06311.20, Jcr4S06315.40, Jcr4S06321.30, Jcr4S06321.40, Jcr4S06321.50, Jcr4S06323.40, Jcr4S06328.10, Jcr4S06329.10, Jcr4S06332.10, Jcr4S06334.10, Jcr4S06344.20, Jcr4S06347.10, Jcr4S06348.30, Jcr4S06348.50, Jcr4S06351.30, Jcr4S06351.40, Jcr4S06355.20, Jcr4S06356.10,
Jcr4S06374.20, Jcr4S06379.20, Jcr4S06393.40, Jcr4S06401.10, Jcr4S06403.10, Jcr4S06404.10, Jcr4S06415.30, Jcr4S06434.20, Jcr4S06436.20, Jcr4S06440.10, Jcr4S06441.10, Jcr4S06447.10, Jcr4S06450.20, Jcr4S06452.60, Jcr4S06457.30, Jcr4S06471.10, Jcr4S06475.10, Jcr4S06475.20, Jcr4S06478.20, Jcr4S06486.10, Jcr4S06491.20, Jcr4S06497.10, Jcr4S06510.10, Jcr4S06524.20, Jcr4S06525.30,
Jcr4S06534.10, Jcr4S06545.20, Jcr4S06554.20, Jcr4S06566.30, Jcr4S06574.10, Jcr4S06577.10, Jcr4S06592.40, Jcr4S06593.10, Jcr4S06595.20, Jcr4S06623.30, Jcr4S06626.10, Jcr4S06631.10, Jcr4S06632.40, Jcr4S06639.20, Jcr4S06639.30, Jcr4S06653.20, Jcr4S06658.30, Jcr4S06672.10, Jcr4S06674.10, Jcr4S06679.10, Jcr4S06718.40, Jcr4S06721.10, Jcr4S06725.30, Jcr4S06728.10, Jcr4S06736.10,
Jcr4S06738.20, Jcr4S06751.30, Jcr4S06770.20, Jcr4S06771.10, Jcr4S06773.10, Jcr4S06784.30, Jcr4S06784.40, Jcr4S06784.50, Jcr4S06785.60, Jcr4S06788.40, Jcr4S06790.70, Jcr4S06794.10, Jcr4S06796.10, Jcr4S06797.10, Jcr4S06798.10, Jcr4S06803.10, Jcr4S06803.20, Jcr4S06804.10, Jcr4S06822.10, Jcr4S06841.10, Jcr4S06841.20, Jcr4S06869.30, Jcr4S06872.10, Jcr4S06884.30, Jcr4S06885.10,
Jcr4S06893.20, Jcr4S06897.40, Jcr4S06898.60, Jcr4S06903.10, Jcr4S06915.20, Jcr4S06921.30, Jcr4S06922.10, Jcr4S06922.40, Jcr4S06926.10, Jcr4S06942.10, Jcr4S06953.20, Jcr4S06959.30, Jcr4S06965.10, Jcr4S06972.20, Jcr4S06972.30, Jcr4S06979.10, Jcr4S06979.30, Jcr4S06983.30, Jcr4S06987.30, Jcr4S06992.10, Jcr4S06993.20, Jcr4S07006.20, Jcr4S07011.30, Jcr4S07022.10, Jcr4S07023.30,
Jcr4S07023.40, Jcr4S07024.10, Jcr4S07025.10, Jcr4S07031.10, Jcr4S07032.20, Jcr4S07032.30, Jcr4S07052.10, Jcr4S07054.20, Jcr4S07056.60, Jcr4S07060.20, Jcr4S07060.30, Jcr4S07073.10, Jcr4S07079.20, Jcr4S07082.20, Jcr4S07083.10, Jcr4S07084.20, Jcr4S07091.20, Jcr4S07111.40, Jcr4S07112.10, Jcr4S07116.20, Jcr4S07116.30, Jcr4S07122.10, Jcr4S07122.20, Jcr4S07124.20, Jcr4S07126.10,
Jcr4S07134.10, Jcr4S07148.20, Jcr4S07151.40, Jcr4S07152.20, Jcr4S07154.30, Jcr4S07155.40, Jcr4S07158.20, Jcr4S07164.10, Jcr4S07166.10, Jcr4S07169.20, Jcr4S07170.30, Jcr4S07174.10, Jcr4S07174.30, Jcr4S07189.10, Jcr4S07190.20, Jcr4S07190.40, Jcr4S07191.10, Jcr4S07191.20, Jcr4S07192.10, Jcr4S07194.20, Jcr4S07200.10, Jcr4S07201.10, Jcr4S07204.30, Jcr4S07210.10, Jcr4S07212.20,
Jcr4S07212.30, Jcr4S07213.40, Jcr4S07215.60, Jcr4S07216.30, Jcr4S07220.20, Jcr4S07221.30, Jcr4S07241.20, Jcr4S07242.60, Jcr4S07263.20, Jcr4S07263.30, Jcr4S07265.20, Jcr4S07267.40, Jcr4S07267.70, Jcr4S07271.20, Jcr4S07274.20, Jcr4S07277.20, Jcr4S07278.50, Jcr4S07282.10, Jcr4S07298.20, Jcr4S07308.30, Jcr4S07322.20, Jcr4S07330.30, Jcr4S07331.50, Jcr4S07331.60, Jcr4S07339.20,
Jcr4S07347.60, Jcr4S07351.30, Jcr4S07358.40, Jcr4S07360.10, Jcr4S07369.20, Jcr4S07375.20, Jcr4S07397.10, Jcr4S07402.10, Jcr4S07412.20, Jcr4S07416.10, Jcr4S07425.20, Jcr4S07435.10, Jcr4S07442.20, Jcr4S07459.20, Jcr4S07479.20, Jcr4S07480.20, Jcr4S07480.30, Jcr4S07485.30, Jcr4S07487.20, Jcr4S07494.60, Jcr4S07501.10, Jcr4S07503.10, Jcr4S07504.10, Jcr4S07515.10, Jcr4S07516.10,
Jcr4S07524.30, Jcr4S07530.20, Jcr4S07545.10, Jcr4S07561.20, Jcr4S07565.30, Jcr4S07572.20, Jcr4S07574.20, Jcr4S07578.10, Jcr4S07598.20, Jcr4S07603.30, Jcr4S07603.40, Jcr4S07621.10, Jcr4S07625.20, Jcr4S07630.10, Jcr4S07630.20, Jcr4S07636.20, Jcr4S07644.10, Jcr4S07657.20, Jcr4S07681.10, Jcr4S07682.50, Jcr4S07687.10, Jcr4S07691.20, Jcr4S07694.30, Jcr4S07701.30, Jcr4S07702.20,
Jcr4S07709.10, Jcr4S07711.10, Jcr4S07715.10, Jcr4S07720.20, Jcr4S07726.60, Jcr4S07733.10, Jcr4S07739.10, Jcr4S07743.10, Jcr4S07751.10, Jcr4S07765.10, Jcr4S07767.10, Jcr4S07787.10, Jcr4S07793.10, Jcr4S07809.10, Jcr4S07810.20, Jcr4S07821.10, Jcr4S07823.10, Jcr4S07823.20, Jcr4S07831.10, Jcr4S07874.10, Jcr4S07874.20, Jcr4S07883.10, Jcr4S07883.20, Jcr4S07887.60, Jcr4S07899.20,
Jcr4S07908.10, Jcr4S07922.30, Jcr4S07928.10, Jcr4S07942.10, Jcr4S07942.20, Jcr4S07946.10, Jcr4S07948.10, Jcr4S07955.20, Jcr4S07966.10, Jcr4S07966.20, Jcr4S07967.10, Jcr4S07973.10, Jcr4S07974.20, Jcr4S07974.30, Jcr4S07975.30, Jcr4S07978.10, Jcr4S07979.10, Jcr4S07981.40, Jcr4S07985.30, Jcr4S07985.40, Jcr4S07985.50, Jcr4S07989.20, Jcr4S07993.10, Jcr4S07994.20, Jcr4S07998.10,
Jcr4S07999.10, Jcr4S07999.20, Jcr4S07999.40, Jcr4S08005.20, Jcr4S08013.20, Jcr4S08015.10, Jcr4S08020.20, Jcr4S08026.20, Jcr4S08028.30, Jcr4S08030.20, Jcr4S08031.50, Jcr4S08032.10, Jcr4S08037.20, Jcr4S08040.20, Jcr4S08043.10, Jcr4S08052.40, Jcr4S08056.30, Jcr4S08059.10, Jcr4S08060.10, Jcr4S08062.40, Jcr4S08082.20, Jcr4S08087.20, Jcr4S08093.10, Jcr4S08097.20, Jcr4S08099.10,
Jcr4S08099.20, Jcr4S08108.20, Jcr4S08109.10, Jcr4S08110.20, Jcr4S08126.50, Jcr4S08128.10, Jcr4S08128.20, Jcr4S08137.20, Jcr4S08141.10, Jcr4S08165.20, Jcr4S08171.10, Jcr4S08174.20, Jcr4S08175.20, Jcr4S08175.30, Jcr4S08177.10, Jcr4S08185.20, Jcr4S08189.10, Jcr4S08193.10, Jcr4S08193.30, Jcr4S08198.10, Jcr4S08199.20, Jcr4S08203.20, Jcr4S08203.40, Jcr4S08207.20, Jcr4S08207.30,
Jcr4S08218.20, Jcr4S08218.30, Jcr4S08221.20, Jcr4S08230.20, Jcr4S08234.10, Jcr4S08257.20, Jcr4S08258.20, Jcr4S08267.40, Jcr4S08270.10, Jcr4S08271.20, Jcr4S08273.20, Jcr4S08273.30, Jcr4S08281.10, Jcr4S08282.50, Jcr4S08283.20, Jcr4S08284.10, Jcr4S08284.40, Jcr4S08304.30, Jcr4S08307.10, Jcr4S08310.10, Jcr4S08314.30, Jcr4S08322.20, Jcr4S08327.40, Jcr4S08329.10, Jcr4S08329.20,
Jcr4S08336.30, Jcr4S08343.30, Jcr4S08352.20, Jcr4S08352.30, Jcr4S08355.40, Jcr4S08357.30, Jcr4S08365.20, Jcr4S08365.30, Jcr4S08370.10, Jcr4S08370.20, Jcr4S08373.10, Jcr4S08374.60, Jcr4S08399.10, Jcr4S08406.10, Jcr4S08408.10, Jcr4S08416.20, Jcr4S08420.20, Jcr4S08422.20, Jcr4S08442.10, Jcr4S08445.10, Jcr4S08452.10, Jcr4S08454.40, Jcr4S08454.50, Jcr4S08464.10, Jcr4S08467.10,
Jcr4S08472.20, Jcr4S08473.40, Jcr4S08473.50, Jcr4S08483.10, Jcr4S08496.20, Jcr4S08523.10, Jcr4S08544.10, Jcr4S08546.10, Jcr4S08546.20, Jcr4S08550.10, Jcr4S08550.20, Jcr4S08551.10, Jcr4S08552.20, Jcr4S08552.30, Jcr4S08554.30, Jcr4S08558.10, Jcr4S08563.10, Jcr4S08578.20, Jcr4S08579.40, Jcr4S08579.50, Jcr4S08598.10, Jcr4S08604.30, Jcr4S08606.10, Jcr4S08625.10, Jcr4S08626.10,
Jcr4S08631.20, Jcr4S08634.10, Jcr4S08636.10, Jcr4S08655.20, Jcr4S08686.10, Jcr4S08690.10, Jcr4S08691.10, Jcr4S08699.20, Jcr4S08703.10, Jcr4S08711.20, Jcr4S08723.10, Jcr4S08728.10, Jcr4S08728.20, Jcr4S08753.10, Jcr4S08781.10, Jcr4S08790.10, Jcr4S08796.10, Jcr4S08799.20, Jcr4S08805.20, Jcr4S08819.10, Jcr4S08827.10, Jcr4S08835.10, Jcr4S08847.10, Jcr4S08875.10, Jcr4S08885.10,
Jcr4S08893.10, Jcr4S08914.20, Jcr4S08930.10, Jcr4S08955.10, Jcr4S08969.20, Jcr4S08978.10, Jcr4S08997.30, Jcr4S09032.20, Jcr4S09049.10, Jcr4S09054.10, Jcr4S09058.10, Jcr4S09060.30, Jcr4S09066.10, Jcr4S09086.20, Jcr4S09099.10, Jcr4S09110.10, Jcr4S09110.20, Jcr4S09111.20, Jcr4S09123.10, Jcr4S09129.10, Jcr4S09137.10, Jcr4S09145.20, Jcr4S09150.10, Jcr4S09150.20, Jcr4S09158.30,
Jcr4S09162.10, Jcr4S09162.40, Jcr4S09168.10, Jcr4S09168.30, Jcr4S09175.20, Jcr4S09181.10, Jcr4S09191.10, Jcr4S09196.10, Jcr4S09210.50, Jcr4S09212.10, Jcr4S09216.10, Jcr4S09225.20, Jcr4S09239.10, Jcr4S09249.10, Jcr4S09266.10, Jcr4S09267.10, Jcr4S09267.20, Jcr4S09279.30, Jcr4S09282.20, Jcr4S09283.30, Jcr4S09290.10, Jcr4S09296.10, Jcr4S09303.10, Jcr4S09308.20, Jcr4S09313.10,
Jcr4S09315.30, Jcr4S09326.20, Jcr4S09327.20, Jcr4S09340.10, Jcr4S09346.20, Jcr4S09348.10, Jcr4S09348.20, Jcr4S09348.50, Jcr4S09352.40, Jcr4S09352.50, Jcr4S09352.60, Jcr4S09352.90, Jcr4S09363.20, Jcr4S09366.10, Jcr4S09369.20, Jcr4S09371.30, Jcr4S09373.30, Jcr4S09374.20, Jcr4S09376.30, Jcr4S09377.20, Jcr4S09386.10, Jcr4S09388.10, Jcr4S09390.20, Jcr4S09391.10, Jcr4S09392.10,
Jcr4S09394.10, Jcr4S09396.10, Jcr4S09397.10, Jcr4S09397.40, Jcr4S09399.20, Jcr4S09407.20, Jcr4S09408.10, Jcr4S09408.20, Jcr4S09408.40, Jcr4S09408.60, Jcr4S09409.20, Jcr4S09414.10, Jcr4S09420.10, Jcr4S09423.10, Jcr4S09442.40, Jcr4S09442.50, Jcr4S09442.60, Jcr4S09453.10, Jcr4S09456.10, Jcr4S09457.20, Jcr4S09460.10, Jcr4S09472.10, Jcr4S09473.20, Jcr4S09486.20, Jcr4S09487.30,
Jcr4S09490.40, Jcr4S09490.50, Jcr4S09495.10, Jcr4S09496.40, Jcr4S09496.50, Jcr4S09535.10, Jcr4S09539.30, Jcr4S09549.10, Jcr4S09551.10, Jcr4S09558.20, Jcr4S09570.20, Jcr4S09576.30, Jcr4S09576.50, Jcr4S09577.20, Jcr4S09580.10, Jcr4S09589.20, Jcr4S09590.20, Jcr4S09597.10, Jcr4S09599.20, Jcr4S09601.10, Jcr4S09615.20, Jcr4S09622.20, Jcr4S09622.50, Jcr4S09630.30, Jcr4S09631.10,
Jcr4S09632.20, Jcr4S09637.20, Jcr4S09639.20, Jcr4S09651.10, Jcr4S09652.20, Jcr4S09655.50, Jcr4S09658.10, Jcr4S09658.30, Jcr4S09664.10, Jcr4S09668.40, Jcr4S09678.20, Jcr4S09685.10, Jcr4S09686.50, Jcr4S09689.20, Jcr4S09689.30, Jcr4S09689.40, Jcr4S09703.10, Jcr4S09705.20, Jcr4S09705.30, Jcr4S09705.40, Jcr4S09709.30, Jcr4S09713.20, Jcr4S09715.30, Jcr4S09717.20, Jcr4S09721.20,
Jcr4S09727.10, Jcr4S09728.50, Jcr4S09734.20, Jcr4S09737.30, Jcr4S09739.10, Jcr4S09752.10, Jcr4S09756.50, Jcr4S09759.10, Jcr4S09765.20, Jcr4S09770.10, Jcr4S09770.30, Jcr4S09772.10, Jcr4S09774.10, Jcr4S09777.30, Jcr4S09791.40, Jcr4S09792.10, Jcr4S09797.20, Jcr4S09802.20, Jcr4S09806.20, Jcr4S09806.30, Jcr4S09806.40, Jcr4S09815.20, Jcr4S09826.10, Jcr4S09831.20, Jcr4S09839.20,
Jcr4S09840.10, Jcr4S09843.20, Jcr4S09848.10, Jcr4S09855.10, Jcr4S09856.10, Jcr4S09857.30, Jcr4S09857.40, Jcr4S09857.50, Jcr4S09864.10, Jcr4S09864.40, Jcr4S09864.60, Jcr4S09873.20, Jcr4S09873.50, Jcr4S09874.20, Jcr4S09888.10, Jcr4S09894.10, Jcr4S09905.20, Jcr4S09905.30, Jcr4S09911.10, Jcr4S09914.20, Jcr4S09917.10, Jcr4S09922.30, Jcr4S09929.10, Jcr4S09931.10, Jcr4S09960.20,
Jcr4S09979.10, Jcr4S09997.10, Jcr4S10011.10, Jcr4S10025.10, Jcr4S10025.20, Jcr4S10036.10, Jcr4S10046.20, Jcr4S10051.40, Jcr4S10067.10, Jcr4S10075.10, Jcr4S10077.10, Jcr4S10104.10, Jcr4S10106.10, Jcr4S10114.10, Jcr4S10119.10, Jcr4S10132.30, Jcr4S10135.10, Jcr4S10156.10, Jcr4S10164.10, Jcr4S10167.20, Jcr4S10188.50, Jcr4S10215.10, Jcr4S10244.10, Jcr4S10246.10, Jcr4S10255.20,
Jcr4S10257.10, Jcr4S10263.10, Jcr4S10276.10, Jcr4S10304.20, Jcr4S10314.20, Jcr4S10317.30, Jcr4S10334.20, Jcr4S10336.10, Jcr4S10341.10, Jcr4S10361.10, Jcr4S10383.10, Jcr4S10428.10, Jcr4S10428.20, Jcr4S10441.10, Jcr4S10442.10, Jcr4S10445.10, Jcr4S10467.10, Jcr4S10488.10, Jcr4S10491.10, Jcr4S10498.10, Jcr4S10499.10, Jcr4S10499.20, Jcr4S10509.10, Jcr4S10516.10, Jcr4S10521.10,
Jcr4S10537.10, Jcr4S10546.10, Jcr4S10549.10, Jcr4S10565.10, Jcr4S10572.20, Jcr4S10586.20, Jcr4S10609.10, Jcr4S10615.10, Jcr4S10618.10, Jcr4S10637.10, Jcr4S10641.10, Jcr4S10656.10, Jcr4S10660.10, Jcr4S10674.40, Jcr4S10678.10, Jcr4S10703.10, Jcr4S10737.10, Jcr4S10738.10, Jcr4S10762.10, Jcr4S10762.40, Jcr4S10768.10, Jcr4S10773.10, Jcr4S10793.30, Jcr4S10794.20, Jcr4S10796.30,
Jcr4S10807.20, Jcr4S10812.20, Jcr4S10818.10, Jcr4S10823.20, Jcr4S10823.30, Jcr4S10829.10, Jcr4S10886.20, Jcr4S10916.10, Jcr4S10919.10, Jcr4S10926.20, Jcr4S10926.30, Jcr4S10927.30, Jcr4S10928.70, Jcr4S10929.10, Jcr4S10948.10, Jcr4S10955.10, Jcr4S10963.60, Jcr4S10963.70, Jcr4S10970.30, Jcr4S10971.20, Jcr4S10971.40, Jcr4S10975.20, Jcr4S10981.30, Jcr4S10987.20, Jcr4S10989.10,
Jcr4S10995.20, Jcr4S10998.10, Jcr4S11001.10, Jcr4S11009.10, Jcr4S11023.10, Jcr4S11034.10, Jcr4S11038.30, Jcr4S11042.30, Jcr4S11046.30, Jcr4S11048.20, Jcr4S11050.30, Jcr4S11059.20, Jcr4S11063.10, Jcr4S11070.50, Jcr4S11081.10, Jcr4S11084.30, Jcr4S11085.10, Jcr4S11091.30, Jcr4S11091.40, Jcr4S11097.10, Jcr4S11109.10, Jcr4S11112.10, Jcr4S11114.10, Jcr4S11115.10, Jcr4S11117.10,
Jcr4S11126.10, Jcr4S11127.10, Jcr4S11127.20, Jcr4S11130.10, Jcr4S11133.20, Jcr4S11136.20, Jcr4S11147.20, Jcr4S11167.20, Jcr4S11172.10, Jcr4S11184.30, Jcr4S11186.10, Jcr4S11190.30, Jcr4S11196.20, Jcr4S11201.20, Jcr4S11203.20, Jcr4S11204.10, Jcr4S11216.10, Jcr4S11218.10, Jcr4S11225.10, Jcr4S11233.20, Jcr4S11239.20, Jcr4S11248.10, Jcr4S11255.10, Jcr4S11265.30, Jcr4S11280.10,
Jcr4S11311.10, Jcr4S11320.10, Jcr4S11334.10, Jcr4S11347.20, Jcr4S11354.10, Jcr4S11354.30, Jcr4S11355.20, Jcr4S11363.20, Jcr4S11366.10, Jcr4S11401.20, Jcr4S11405.20, Jcr4S11405.30, Jcr4S11410.30, Jcr4S11418.10, Jcr4S11433.20, Jcr4S11440.10, Jcr4S11445.10, Jcr4S11447.30, Jcr4S11449.10, Jcr4S11452.30, Jcr4S11456.10, Jcr4S11456.30, Jcr4S11457.10, Jcr4S11458.10, Jcr4S11459.10,
Jcr4S11461.10, Jcr4S11461.30, Jcr4S11469.20, Jcr4S11478.10, Jcr4S11491.20, Jcr4S11494.10, Jcr4S11497.30, Jcr4S11500.10, Jcr4S11507.30, Jcr4S11515.10, Jcr4S11516.30, Jcr4S11529.20, Jcr4S11531.10, Jcr4S11533.10, Jcr4S11533.40, Jcr4S11539.10, Jcr4S11542.20, Jcr4S11551.10, Jcr4S11551.20, Jcr4S11551.40, Jcr4S11556.30, Jcr4S11559.20, Jcr4S11565.10, Jcr4S11570.10, Jcr4S11577.20,
Jcr4S11583.20, Jcr4S11589.10, Jcr4S11591.30, Jcr4S11591.40, Jcr4S11591.50, Jcr4S11602.30, Jcr4S11606.40, Jcr4S11606.50, Jcr4S11610.20, Jcr4S11618.20, Jcr4S11620.10, Jcr4S11630.10, Jcr4S11634.20, Jcr4S11643.10, Jcr4S11651.10, Jcr4S11671.10, Jcr4S11675.10, Jcr4S11719.20, Jcr4S11719.30, Jcr4S11748.10, Jcr4S11758.20, Jcr4S11771.10, Jcr4S11790.10, Jcr4S11792.20, Jcr4S11794.10,
Jcr4S11801.10, Jcr4S11821.10, Jcr4S11824.20, Jcr4S11831.10, Jcr4S11835.10, Jcr4S11844.20, Jcr4S11857.10, Jcr4S11872.10, Jcr4S11886.30, Jcr4S11904.10, Jcr4S11917.20, Jcr4S11949.20, Jcr4S11950.10, Jcr4S11951.20, Jcr4S11953.10, Jcr4S11955.20, Jcr4S11965.10, Jcr4S11972.20, Jcr4S11977.10, Jcr4S11982.30, Jcr4S11986.10, Jcr4S12031.10, Jcr4S12040.10, Jcr4S12057.20, Jcr4S12123.10,
Jcr4S12125.10, Jcr4S12125.30, Jcr4S12182.10, Jcr4S12197.10, Jcr4S12199.10, Jcr4S12208.30, Jcr4S12232.20, Jcr4S12236.10, Jcr4S12247.30, Jcr4S12254.20, Jcr4S12260.10, Jcr4S12287.10, Jcr4S12306.10, Jcr4S12309.20, Jcr4S12318.10, Jcr4S12339.20, Jcr4S12340.20, Jcr4S12358.20, Jcr4S12374.10, Jcr4S12376.10, Jcr4S12378.10, Jcr4S12385.10, Jcr4S12396.20, Jcr4S12402.110, Jcr4S12402.40,
Jcr4S12427.20, Jcr4S12463.10, Jcr4S12477.10, Jcr4S12506.10, Jcr4S12511.10, Jcr4S12536.10, Jcr4S12539.30, Jcr4S12545.10, Jcr4S12549.20, Jcr4S12554.20, Jcr4S12558.10, Jcr4S12596.10, Jcr4S12611.20, Jcr4S12617.10, Jcr4S12635.10, Jcr4S12639.10, Jcr4S12639.20, Jcr4S12651.10, Jcr4S12667.20, Jcr4S12700.10, Jcr4S12723.10, Jcr4S12727.10, Jcr4S12728.20, Jcr4S12738.20, Jcr4S12747.10,
Jcr4S12756.10, Jcr4S12766.10, Jcr4S12776.10, Jcr4S12780.10, Jcr4S12782.10, Jcr4S12790.10, Jcr4S12801.10, Jcr4S12820.10, Jcr4S12834.30, Jcr4S12849.20, Jcr4S12852.10, Jcr4S12858.20, Jcr4S12859.20, Jcr4S12859.50, Jcr4S12864.20, Jcr4S12865.20, Jcr4S12873.20, Jcr4S12883.20, Jcr4S12890.10, Jcr4S12894.30, Jcr4S12896.10, Jcr4S12903.10, Jcr4S12905.10, Jcr4S12919.10, Jcr4S12936.20,
Jcr4S12959.40, Jcr4S12963.20, Jcr4S12966.20, Jcr4S12971.10, Jcr4S12974.10, Jcr4S12974.20, Jcr4S12978.10, Jcr4S12978.20, Jcr4S12983.20, Jcr4S12990.10, Jcr4S12999.20, Jcr4S13000.10, Jcr4S13005.10, Jcr4S13023.20, Jcr4S13025.10, Jcr4S13027.10, Jcr4S13029.30, Jcr4S13036.20, Jcr4S13048.10, Jcr4S13051.10, Jcr4S13058.10, Jcr4S13058.40, Jcr4S13063.30, Jcr4S13063.50, Jcr4S13068.10,
Jcr4S13077.20, Jcr4S13079.10, Jcr4S13079.20, Jcr4S13087.30, Jcr4S13088.50, Jcr4S13112.10, Jcr4S13113.20, Jcr4S13113.30, Jcr4S13125.10, Jcr4S13128.20, Jcr4S13130.20, Jcr4S13133.10, Jcr4S13137.20, Jcr4S13141.20, Jcr4S13145.10, Jcr4S13149.10, Jcr4S13149.20, Jcr4S13157.10, Jcr4S13165.20, Jcr4S13170.40, Jcr4S13171.10, Jcr4S13171.20, Jcr4S13172.10, Jcr4S13174.10, Jcr4S13179.20,
Jcr4S13182.20, Jcr4S13189.50, Jcr4S13192.20, Jcr4S13194.40, Jcr4S13202.10, Jcr4S13202.20, Jcr4S13209.20, Jcr4S13213.30, Jcr4S13215.20, Jcr4S13228.40, Jcr4S13234.20, Jcr4S13235.10, Jcr4S13235.20, Jcr4S13245.20, Jcr4S13252.20, Jcr4S13281.10, Jcr4S13283.10, Jcr4S13292.20, Jcr4S13297.20, Jcr4S13312.20, Jcr4S13316.10, Jcr4S13323.40, Jcr4S13323.50, Jcr4S13325.20, Jcr4S13334.10
